EMBL GEMs Bifidobacterium bohemicum DSM 22767: Transport
Organism: Bifidobacterium bohemicum DSM 22767
69 reactions and 46 genes.
The model file names no subsystems; reactions are grouped by the subsystem or pathway that their identifiers have in BiGG, VMH, KEGG or MetaCyc, so a group may be only a fragment of its pathway.

reaction | equation | compartment | EC | gene rule | PMID
L arabinitol transport via passive diffusion | L Arabinitol [extracellular space] <-> L Arabinitol [cytosol] | several | - | - | -
4 aminobenzoate extracellular to cytosol | 4-Aminobenzoate [extracellular space] <-> 4-Aminobenzoate [cytosol] | several | - | - | -
Acetoin transport via ABC system | ATP [cytosol] + H2O [cytosol] + R Acetoin [extracellular space] -> ADP [cytosol] + H+ [cytosol] + Phosphate [cytosol] + R Acetoin [cytosol] | several | - | - | -
L-arabinose transport via ABC system | ATP [cytosol] + H2O [cytosol] + L-Arabinose [extracellular space] -> ADP [cytosol] + L-Arabinose [cytosol] + H+ [cytosol] + Phosphate [cytosol] | several | 3.6.3.17 | WP_033520430.1 | -
Calcium efflux  via ABC system | ATP [cytosol] + Calcium [cytosol] + H2O [cytosol] -> ADP [cytosol] + H+ [cytosol] + Phosphate [cytosol] + Calcium [extracellular space] | several | 3.6.3, 3.6.3.8 | WP_081930324.1 | -
Cadmium transport out via ABC system | ATP [cytosol] + Cadmium [cytosol] + H2O [cytosol] -> ADP [cytosol] + H+ [cytosol] + Phosphate [cytosol] + Cadmium [extracellular space] | several | 3.6.3.46 | WP_044098227.1 | -
Cadminum transport out via antiport | Cadmium [cytosol] + H+ [extracellular space] + Potassium [extracellular space] -> H+ [cytosol] + Potassium [cytosol] + Cadmium [extracellular space] | several | - | WP_081930313.1 | -
Citrate transport via acetate antiport | Acetate [cytosol] + Citrate [extracellular space] -> Citrate [cytosol] + Acetate [extracellular space] | several | - | WP_081930392.1 | -
Citrate transport in via Mn complex | Citrate [extracellular space] + H+ [extracellular space] + Mn2+ [extracellular space] -> Citrate [cytosol] + H+ [cytosol] + Mn2+ [cytosol] | several | - | - | -
Citrate transport in via Co complex | Citrate [extracellular space] + Co2+ [extracellular space] + H+ [extracellular space] -> Citrate [cytosol] + Co2+ [cytosol] + H+ [cytosol] | several | - | - | -
COAt | CoA [extracellular space] <-> CoA [cytosol] | several | - | - | -
Cys Gly transport in via symport | Cys-Gly [extracellular space] + H+ [extracellular space] -> Cys-Gly [cytosol] + H+ [cytosol] | several | - | - | -
Diacetyl transport out via proton antiport | H+ [extracellular space] + Diacetyl [cytosol] -> H+ [cytosol] + Diacetyl [extracellular space] | several | - | - | -
D-alanine transport via proton symport | D-Alanine [extracellular space] + H+ [extracellular space] <-> D-Alanine [cytosol] + H+ [cytosol] | several | - | WP_033522199.1 | -
Dextrin transport in via proton symport | H+ [extracellular space] + Dextrin [extracellular space] -> H+ [cytosol] + Dextrin [cytosol] | several | - | - | -
D-serine transport via proton symport | H+ [extracellular space] + D-Serine [extracellular space] <-> H+ [cytosol] + D-Serine [cytosol] | several | - | WP_033522199.1 | -
Iron (II) transport via ABC system | ATP [cytosol] + H2O [cytosol] + Fe2+ [extracellular space] -> ADP [cytosol] + Fe2+ [cytosol] + H+ [cytosol] + Phosphate [cytosol] | several | - | WP_033522553.1 | -
Folate transport via proton simport | H+ [extracellular space] + Folate [extracellular space] <-> H+ [cytosol] + Folate [cytosol] | several | - | - | -
D-fructose transport via PEP:Pyr PTS | Phosphoenolpyruvate [cytosol] + D-Fructose [extracellular space] -> D-Fructose 1-phosphate [cytosol] + Pyruvate [cytosol] | several | - | WP_033521597.1 or (WP_033521573.1 and WP_033521600.1) | -
Fumarate reversible transport via symport | Fumarate [extracellular space] + H+ [extracellular space] <-> Fumarate [cytosol] + H+ [cytosol] | several | - | WP_081930342.1 | -
D-galacturonate transport via proton symport, reversible | D-Galacturonate [extracellular space] + H+ [extracellular space] <-> D-Galacturonate [cytosol] + H+ [cytosol] | several | - | WP_033521471.1 | -
D gluconate transport via proton symport | H+ [extracellular space] + D Gluconate [extracellular space] -> H+ [cytosol] + D Gluconate [cytosol] | several | - | WP_033520385.1 | -
D-gluconate transport via proton symport, reversible | D-Gluconate [extracellular space] + H+ [extracellular space] <-> D-Gluconate [cytosol] + H+ [cytosol] | several | - | WP_033520385.1 | -
D-glucuronate transport via proton symport, reversible | D-Glucuronate [extracellular space] + H+ [extracellular space] <-> D-Glucuronate [cytosol] + H+ [cytosol] | several | - | WP_033521471.1 | -
L-glutamine transport via ABC system | ATP [cytosol] + H2O [cytosol] + L-Glutamine [extracellular space] -> ADP [cytosol] + L-Glutamine [cytosol] + H+ [cytosol] + Phosphate [cytosol] | several | 3.6.3.21 | (WP_033520127.1 and WP_044098307.1 and WP_081930263.1) or (WP_033520124.1 and WP_033520125.1 and WP_033520126.1 and WP_033520127.1) or (WP_033522012.1 and WP_033522014.1 and WP_033522018.1 and WP_081930380.1) | -
L-glutamate transport via ABC system | ATP [cytosol] + H2O [cytosol] + L-Glutamate [extracellular space] -> ADP [cytosol] + L-Glutamate [cytosol] + H+ [cytosol] + Phosphate [cytosol] | several | 3.6.3.21 | WP_033520832.1 and WP_081930263.1 | -
Glucan transport via ATP transporter | ATP [cytosol] + H2O [cytosol] + Beta-1,3/1,4-glucan (Barley, n=6, Glc beta1->3,4 Glc) [extracellular space] -> ADP [cytosol] + H+ [cytosol] + Phosphate [cytosol] + Beta-1,3/1,4-glucan (Barley, n=6, Glc beta1->3,4 Glc) [cytosol] | several | - | - | -
Glucan transport via ATP transporter | ATP [cytosol] + H2O [cytosol] + Beta-1,3/1,4-glucan (Barley, n=4, Glc beta1->3,4 Glc) [extracellular space] -> ADP [cytosol] + H+ [cytosol] + Phosphate [cytosol] + Beta-1,3/1,4-glucan (Barley, n=4, Glc beta1->3,4 Glc) [cytosol] | several | - | - | -
Sn-Glycerol 3-phosphate transport via ABC system | ATP [cytosol] + H2O [cytosol] + Glycerol 3-phosphate [extracellular space] -> ADP [cytosol] + Glycerol 3-phosphate [cytosol] + H+ [cytosol] + Phosphate [cytosol] | several | 3.6.3.20 | WP_033522451.1 and WP_033522453.1 and WP_033522455.1 | -
H2CO3TP | Carbonic acid [extracellular space] <-> Carbonic acid [cytosol] | several | - | - | -
Hexadecanoate transport via proton symport | H+ [periplasm] + Hexadecanoate (n-C16:0) [periplasm] -> H+ [cytosol] + Hexadecanoate (n-C16:0) [cytosol] | several | - | - | -
L isoleucine reversible transport via proton symport | H+ [extracellular space] + L-Isoleucine [extracellular space] <-> H+ [cytosol] + L-Isoleucine [cytosol] | several | - | WP_044098015.1 | -
Inositol transport in via proton symport | H+ [extracellular space] + Myo-Inositol [extracellular space] <-> H+ [cytosol] + Myo-Inositol [cytosol] | several | - | - | -
Lactose transport via ABC system (import) | ATP [cytosol] + H2O [cytosol] + Lactose [extracellular space] -> ADP [cytosol] + H+ [cytosol] + Lactose [cytosol] + Phosphate [cytosol] | several | - | WP_033520766.1 and WP_033521768.1 and WP_033522049.1 | -
L leucine reversible transport via proton symport | H+ [extracellular space] + L-Leucine [extracellular space] <-> H+ [cytosol] + L-Leucine [cytosol] | several | - | WP_044098015.1 | -
L-leucine transport in via sodium symport | L-Leucine [periplasm] + Sodium [periplasm] <-> L-Leucine [cytosol] + Sodium [cytosol] | several | - | WP_044098015.1 | -
Laminoribiose transport via ABC-transporter | ATP [cytosol] + H2O [cytosol] + Laminaribiose [extracellular space] -> ADP [cytosol] + H+ [cytosol] + Phosphate [cytosol] + Laminaribiose [cytosol] | several | - | - | -
L malate reversible transport via proton symport | H+ [extracellular space] + L-Malate [extracellular space] <-> H+ [cytosol] + L-Malate [cytosol] | several | - | WP_081930342.1 or WP_081930392.1 | -
Maltose transport via ABC system | ATP [cytosol] + H2O [cytosol] + Maltose [extracellular space] -> ADP [cytosol] + H+ [cytosol] + Maltose [cytosol] + Phosphate [cytosol] | several | 3.6.3.19 | WP_033522247.1 and WP_052118232.1 and WP_081930370.1 | -
MALTHPabc | ATP [cytosol] + H2O [cytosol] + Maltoheptaose [extracellular space] -> ADP [cytosol] + H+ [cytosol] + Maltoheptaose [cytosol] + Phosphate [cytosol] | several | - | - | -
D-mannose transport via PEP:Pyr PTS | Phosphoenolpyruvate [cytosol] + D-Mannose [extracellular space] -> D-Mannose 6-phosphate [cytosol] + Pyruvate [cytosol] | several | - | WP_033521599.1 or (WP_033521571.1 and WP_033521573.1 and WP_033521597.1) | -
Magnesium transport via ABC system | ATP [cytosol] + H2O [cytosol] + Magnesium [extracellular space] -> ADP [cytosol] + H+ [cytosol] + Magnesium [cytosol] + Phosphate [cytosol] | several | 3.6.3.2 | WP_033520154.1 | -
Manganese transport in via proton symport | H+ [extracellular space] + Mn2+ [extracellular space] -> H+ [cytosol] + Mn2+ [cytosol] | several | - | - | -
Methanesulfonate transport via ABC system | ATP [cytosol] + H2O [cytosol] + Methanesulfonate [extracellular space] -> ADP [cytosol] + H+ [cytosol] + Methanesulfonate [cytosol] + Phosphate [cytosol] | several | - | - | -
Nitrite transport in via proton symport, reversible | H+ [extracellular space] + Nitrite [extracellular space] <-> H+ [cytosol] + Nitrite [cytosol] | several | - | WP_081930292.1 | -
Nitrate transport in via proton symport | H+ [extracellular space] + Nitrate [extracellular space] -> H+ [cytosol] + Nitrate [cytosol] | several | - | - | -
O-antigen unit (O5) translocase | H+ [periplasm] + Undecaprenyl diphosphate galactose-rhamnose-mannose-abequose-acetyl [cytosol] -> H+ [cytosol] + Undecaprenyl diphosphate galactose-rhamnose-mannose-abequose-acetyl [periplasm] | several | - | - | -
O-antigen unit (O5) translocase | Undecaprenyl diphosphate galactose-rhamnose-mannose-abequose-acetyl [periplasm] -> Undecaprenyl diphosphate galactose-rhamnose-mannose-abequose-acetyl [extracellular space] | several | - | - | -
Phosphate transport via ABC system | ATP [cytosol] + H2O [cytosol] + Phosphate [extracellular space] -> ADP [cytosol] + H+ [cytosol] + 2 Phosphate [cytosol] | several | 3.6.3.27 | WP_033520922.1 | -
O Phospho L serine transport in via proton symport | H+ [extracellular space] + O-Phospho-L-serine [extracellular space] <-> H+ [cytosol] + O-Phospho-L-serine [cytosol] | several | - | - | -
Riboflavin transport in via proton symport | H+ [extracellular space] + Riboflavin [extracellular space] -> H+ [cytosol] + Riboflavin [cytosol] | several | - | - | -
L serine reversible transport via proton symport | H+ [extracellular space] + L-Serine [extracellular space] <-> H+ [cytosol] + L-Serine [cytosol] | several | - | WP_033522199.1 | -
SKMt2 | H+ [extracellular space] + Shikimate [extracellular space] <-> H+ [cytosol] + Shikimate [cytosol] | several | - | WP_081930350.1 | -
Thymidine transport in via proton symport | H+ [extracellular space] + Thymidine [extracellular space] -> H+ [cytosol] + Thymidine [cytosol] | several | - | - | -
L tryptophan reversible transport via proton symport | H+ [extracellular space] + L-Tryptophan [extracellular space] <-> H+ [cytosol] + L-Tryptophan [cytosol] | several | - | - | -
Tetradecanoate transport via proton symport | H+ [periplasm] + Tetradecanoate (n-C14:0) [periplasm] -> H+ [cytosol] + Tetradecanoate (n-C14:0) [cytosol] | several | - | - | -
Uracil transport in via proton symport | H+ [extracellular space] + Uracil [extracellular space] -> H+ [cytosol] + Uracil [cytosol] | several | - | WP_033520389.1 | -
L valine reversible transport via proton symport | H+ [extracellular space] + L-Valine [extracellular space] <-> H+ [cytosol] + L-Valine [cytosol] | several | - | WP_044098015.1 | -
Xanthine transport in via proton symport | H+ [extracellular space] + Xanthine [extracellular space] -> H+ [cytosol] + Xanthine [cytosol] | several | - | WP_044098053.1 | -
Xylotriose ABC transport | ATP [cytosol] + H2O [cytosol] + Xylotriose [extracellular space] -> ADP [cytosol] + H+ [cytosol] + Phosphate [cytosol] + Xylotriose [cytosol] | several | - | - | -
D-xylose transport via ABC system | ATP [cytosol] + H2O [cytosol] + D-Xylose [extracellular space] -> ADP [cytosol] + H+ [cytosol] + Phosphate [cytosol] + D-Xylose [cytosol] | several | - | WP_033520248.1 and WP_033520650.1 and WP_033521310.1 | -
Oligo-xylan ABC transport | ATP [cytosol] + H2O [cytosol] + Xylan (4 backbone units, 1 glcur side chain) [extracellular space] -> ADP [cytosol] + H+ [cytosol] + Phosphate [cytosol] + Xylan (4 backbone units, 1 glcur side chain) [cytosol] | several | - | - | -
Xylobiose ABC transport | ATP [cytosol] + H2O [cytosol] + Xylobiose [extracellular space] -> ADP [cytosol] + H+ [cytosol] + Phosphate [cytosol] + Xylobiose [cytosol] | several | - | - | -
Citrate transport in via Zn complex | Citrate [extracellular space] + H+ [extracellular space] + Zinc [extracellular space] -> Citrate [cytosol] + H+ [cytosol] + Zinc [cytosol] | several | - | - | -
Zinc transport out via antiport | Zinc [cytosol] + H+ [extracellular space] + Potassium [extracellular space] -> H+ [cytosol] + Potassium [cytosol] + Zinc [extracellular space] | several | - | WP_081930313.1 | -
Copper transport via ABC system | ATP [cytosol] + H2O [cytosol] + Cu2+ [extracellular space] -> ADP [cytosol] + Cu2+ [cytosol] + H+ [cytosol] + Phosphate [cytosol] | several | 3.6.3.4 | WP_044098227.1 | -
Copper export via ATPase | ATP [cytosol] + Cu2+ [cytosol] + H2O [cytosol] -> ADP [cytosol] + H+ [cytosol] + Phosphate [cytosol] + Cu2+ [extracellular space] | several | 3.6.3.4 | WP_044098227.1 or WP_074428490.1 | -
Formate transport in via proton symport | Formate [extracellular space] + H+ [extracellular space] -> Formate [cytosol] + H+ [cytosol] | several | - | WP_081930292.1 | -
Formate transport out via proton antiport | Formate [cytosol] + H+ [extracellular space] -> H+ [cytosol] + Formate [extracellular space] | several | - | WP_081930292.1 | -

Genes: WP_033520430.1, WP_081930324.1, WP_044098227.1, WP_081930313.1, WP_081930392.1, WP_074428490.1, WP_033522199.1, WP_033522553.1, WP_081930292.1, WP_033521597.1, WP_033521573.1, WP_033521600.1, WP_081930342.1, WP_033521471.1, WP_033520385.1, WP_033520127.1, WP_044098307.1, WP_081930263.1, WP_033520124.1, WP_033520125.1, WP_033520126.1, WP_033522012.1, WP_033522014.1, WP_033522018.1, WP_081930380.1, WP_033520832.1, WP_033522451.1, WP_033522453.1, WP_033522455.1, WP_044098015.1, WP_033520766.1, WP_033521768.1, WP_033522049.1, WP_033522247.1, WP_052118232.1, WP_081930370.1, WP_033521599.1, WP_033521571.1, WP_033520154.1, WP_033520922.1, WP_081930350.1, WP_033520389.1, WP_044098053.1, WP_033520248.1, WP_033520650.1, WP_033521310.1